Pathway: Pantothenate and CoA biosynthesis - Mycolicibacterium brumae
KEGG pathway mbrm00770
Organism: Mycolicibacterium brumae (Prokaryotes > Bacteria > Actinomycetota > Mycolicibacterium)
The steps and any description are KEGG's general ones. This genome's genes are matched to them by orthology.
Only part of this genome's gene assignments is listed here.
Class: Metabolism > Metabolism of cofactors and vitamins

[Pantothenate biosynthesis, valine/L-aspartate => pantothenate (module M00119, partly present)]
Step 1: L-Valine <=> 3-Methyl-2-oxobutanoic acid. L-Valine + 2-Oxoglutarate <=> 3-Methyl-2-oxobutanoic acid + L-Glutamate (R01214, EC 2.6.1.42). Catalysed by branched-chain amino acid aminotransferase: L2Z93_001391.
Step 2: 3-Methyl-2-oxobutanoic acid => 2-Dehydropantoate. 5,10-Methylenetetrahydrofolate + 3-Methyl-2-oxobutanoic acid + H2O <=> Tetrahydrofolate + 2-Dehydropantoate (R01226, EC 2.1.2.11). Catalysed by 3-methyl-2-oxobutanoate hydroxymethyltransferase: panB (L2Z93_001366).
Step 3: 2-Dehydropantoate <=> (R)-Pantoate. Reaction R02472.
Step 4: New starting compound: L-Aspartate => beta-Alanine. L-Aspartate <=> beta-Alanine + CO2 (R00489, EC 4.1.1.11). Catalysed by aspartate 1-decarboxylase: L2Z93_000345.
Step 5: (R)-Pantoate + beta-Alanine => Pantothenate. ATP + (R)-Pantoate + beta-Alanine <=> AMP + Diphosphate + Pantothenate (R02473, EC 6.3.2.1). Catalysed by pantoate--beta-alanine ligase: panC (L2Z93_000344).

[Further reactions]
- D-4'-Phosphopantothenate => (R)-4'-Phosphopantothenoyl-L-cysteine. CTP + D-4'-Phosphopantothenate + L-Cysteine <=> CMP + Diphosphate + (R)-4'-Phosphopantothenoyl-L-cysteine (R04231, EC 6.3.2.5). Catalysed by phosphopantothenoylcysteine decarboxylase / phosphopantothenate---cysteine ligase: coaBC (L2Z93_002192).
- (R)-4'-Phosphopantothenoyl-L-cysteine => Pantetheine 4'-phosphate. (R)-4'-Phosphopantothenoyl-L-cysteine <=> Pantetheine 4'-phosphate + CO2 (R03269, EC 4.1.1.36). Catalysed by phosphopantothenoylcysteine decarboxylase / phosphopantothenate---cysteine ligase: coaBC.
- Pantetheine 4'-phosphate <=> Dephospho-CoA. ATP + Pantetheine 4'-phosphate <=> Diphosphate + Dephospho-CoA (R03035, EC 2.7.7.3). Catalysed by pantetheine-phosphate adenylyltransferase: coaD (L2Z93_001120).
- Pantothenate => D-4'-Phosphopantothenate. ATP + Pantothenate <=> ADP + D-4'-Phosphopantothenate (R03018, EC 2.7.1.33). Catalysed by type I pantothenate kinase: coaA (L2Z93_000802).
- 3-Aminopropanal => beta-Alanine. 3-Aminopropanal + NAD+ + H2O <=> beta-Alanine + NADH + H+ (R00904, EC 1.2.1.3). Catalysed by aldehyde dehydrogenase (NAD+): L2Z93_001055, L2Z93_003671.
- Acyl-carrier protein => Pantetheine 4'-phosphate + Apo-[acyl-carrier protein]. Acyl-carrier protein + H2O <=> Pantetheine 4'-phosphate + Apo-[acyl-carrier protein] (R01623, EC 3.1.4.14). Catalysed by [acyl-carrier-protein] phosphodiesterase: L2Z93_002411.
- Pyruvate => (S)-2-Acetolactate. (S)-2-Acetolactate + CO2 <=> 2 Pyruvate (R00226, EC 2.2.1.6). Catalysed by acetolactate synthase I/II/III large subunit: L2Z93_000395, L2Z93_001077, L2Z93_002852, L2Z93_003524; acetolactate synthase I/III small subunit: ilvN (L2Z93_001078).
- (S)-2-Acetolactate => (R)-2,3-Dihydroxy-3-methylbutanoate. (R)-2,3-Dihydroxy-3-methylbutanoate + NADP+ <=> (S)-2-Acetolactate + NADPH + H+ (R04439, EC 1.1.1.86). Catalysed by ketol-acid reductoisomerase: ilvC (L2Z93_001079).
- (R)-2,3-Dihydroxy-3-methylbutanoate => 3-Methyl-2-oxobutanoic acid. (R)-2,3-Dihydroxy-3-methylbutanoate <=> 3-Methyl-2-oxobutanoic acid + H2O (R04441, EC 4.2.1.9). Catalysed by dihydroxy-acid dehydratase: ilvD (L2Z93_003648).
- Pantetheine => Pantetheine 4'-phosphate. ATP + Pantetheine <=> ADP + Pantetheine 4'-phosphate (R02971, EC 2.7.1.33). Catalysed by type I pantothenate kinase: coaA.
- N-((R)-Pantothenoyl)-L-cysteine => (R)-4'-Phosphopantothenoyl-L-cysteine. ATP + N-((R)-Pantothenoyl)-L-cysteine <=> ADP + (R)-4'-Phosphopantothenoyl-L-cysteine (R04391, EC 2.7.1.33). Catalysed by type I pantothenate kinase: coaA.

[Modules complete in this genome]
- Valine/isoleucine biosynthesis, pyruvate => valine / 2-oxobutanoate => isoleucine (M00019)
